# Folate transport and metabolism - Parasedimentitalea marina
KEGG pathway sedi04981
Organism: Parasedimentitalea marina (Prokaryotes > Bacteria > Alphaproteobacteria > Parasedimentitalea)
The steps and any description are KEGG's general ones. This genome's genes are matched to them by orthology.
Class: Organismal Systems > Digestive system

Genes
  EBB79_13990: 5-formyltetrahydrofolate cyclo-ligase [K01934; EC 6.3.3.2]
  EBB79_13680: dihydrofolate reductase [K00287; EC 1.5.1.3]
  EBB79_13365: serine hydroxymethyltransferase [K00600; EC 2.1.2.1]
  EBB79_13685: thymidylate synthase [K00560; EC 2.1.1.45]
  EBB79_10705: methyltetrahydrofolate cobalamin methyltransferase [K00548; EC 2.1.1.13]
  bmt (EBB79_11710): betaine--homocysteine S-methyltransferase [K00548; EC 2.1.1.13]
